Protein lipoylation via endogenous pathway in Deinococcus arboris

Class: Protein modification. Proteins placed by automatic annotation (unreviewed entries).

Sub-pathway: protein N(6)-(lipoyl)lysine from octanoyl-[acyl-carrier-protein]
Step 1 of 2: lipoyl(octanoyl) transferase (EC 2.3.1.181). Genes: lipB (GO986_01640, A0A7C9I8A9)
  octanoyl-[ACP] + L-lysyl-[protein] = N(6)-octanoyl-L-lysyl-[protein] + holo-[ACP] + H(+) [RHEA:17665]
Step 2 of 2: lipoyl synthase (EC 2.8.1.8). Genes: lipA (GO986_01635, A0A7C9M421)
  [[Fe-S] cluster scaffold protein carrying a second [4Fe-4S](2+) cluster] + N(6)-octanoyl-L-lysyl-[protein] + 2 oxidized [2Fe-2S]-[ferredoxin] + 2 S-adenosyl-L-methionine + 4 H(+) = [[Fe-S] cluster scaffold protein] + N(6)-[(R)-dihydrolipoyl]-L-lysyl-[protein] + 4 Fe(3+) + 2 hydrogen sulfide + 2 5'-deoxyadenosine + 2 L-methionine + 2 reduced [2Fe-2S]-[ferredoxin] [RHEA:16585]
